Hydrogen sulfide biosynthesis in Sistotremastrum suecicum HHB10207 ss-3

Class: Sulfur metabolism. Proteins placed by automatic annotation (unreviewed entries).

Sub-pathway: sulfite from sulfate
Step 1 of 3: sulfate adenylyltransferase (EC 2.7.7.4); adenylyl-sulfate kinase (EC 2.7.1.25). Genes: MET3 (SISSUDRAFT_978285, A0A166ICF4)
  sulfate + ATP + H(+) = adenosine 5'-phosphosulfate + diphosphate [RHEA:18133]
  adenosine 5'-phosphosulfate + ATP = 3'-phosphoadenylyl sulfate + ADP + H(+) [RHEA:24152]
Step 2 of 3: adenylyl-sulfate kinase (EC 2.7.1.25). Genes: SISSUDRAFT_1068817 (A0A166IA11)
  adenosine 5'-phosphosulfate + ATP = 3'-phosphoadenylyl sulfate + ADP + H(+) [RHEA:24152]
